Acarbose and validamycin biosynthesis - Streptococcus mutans NN2025 (serotype c)
KEGG pathway smc00525
Organism: Streptococcus mutans NN2025 (serotype c) (Prokaryotes > Bacteria > Bacilli > Streptococcus)
Derived from the reference map by orthology, which does not show that the pathway is active here.
Class: Metabolism > Biosynthesis of other secondary metabolites

## Reactions
* D-Glucose 1-phosphate => dTDP-glucose. dTTP + D-Glucose 1-phosphate <=> Diphosphate + dTDP-glucose (R02328, EC 2.7.7.24). Catalysed by glucose-1-phosphate thymidylyltransferase: rmlA (SmuNN2025_0646).
* dTDP-glucose => dTDP-4-oxo-6-deoxy-D-glucose. dTDP-glucose <=> dTDP-4-oxo-6-deoxy-D-glucose + H2O (R06513, EC 4.2.1.46). Catalysed by dTDP-glucose 4,6-dehydratase: rmlB (SmuNN2025_0649).
